Organism: Solanum lycopersicum
Source: MapMan bin assignment (PLAZA 5.0)

Genes assigned to this bin (3):
- LOC101259442 (large ribosomal subunit protein uL13w)
- Solyc12g098330.3
- Solyc09g091740.4

MapMan bin: Protein biosynthesis > ribosome biogenesis > large ribosomal subunit (LSU) > LSU proteome > component RPL13a
Identifier: 17.1.2.1.14
Parent bin: Protein biosynthesis > ribosome biogenesis > large ribosomal subunit (LSU) > LSU proteome
